Glutathione biosynthesis in Oryza sativa Indica Group

Class: Sulfur metabolism. Proteins placed by automatic annotation (unreviewed entries).

Sub-pathway: glutathione from L-cysteine and L-glutamate
Step 1 of 2: glutamate--cysteine ligase (EC 6.3.2.2). Genes: OsI_25896 (B8B5S6)
  L-cysteine + L-glutamate + ATP = gamma-L-glutamyl-L-cysteine + ADP + phosphate + H(+) [RHEA:13285]
Step 2 of 2: glutathione synthase (EC 6.3.2.3). Genes: OsI_18978 (B8AZE9), OsI_21671 (B8B2Q3), OsI_38561 (B8BM87), OsGSHS (Q6F3E4)
  gamma-L-glutamyl-L-cysteine + glycine + ATP = glutathione + ADP + phosphate + H(+) [RHEA:13557]

Not placed at a step:
Other members. Genes: OsI_21667 (B8B2Q1)
